Carbohydrate-active enzymes of one genome, by CAZy family (locus or protein name [GenBank protein]).
Glycoside Hydrolases (GH) in 20 proteins; GlycosylTransferases (GT) in 34 proteins; Polysaccharide Lyases (PL) in 2 proteins; Carbohydrate Esterases (CE) in 3 proteins; Carbohydrate-Binding Modules (CBM) in 9 proteins

GH1
  A964_0795 (BglA) [AFS45567.1]
  A964_1074 (BglA) [AFS45842.1]
GH2
  A964_0697 (UidA) [AFS45475.1]
GH3
  A964_0704 (NagZ) [AFS45482.1]
GH13
  A964_0708 (MalS) [AFS45486.1]
  A964_1783 (DexB) [AFS46540.1]
  A964_0208 (TreC) [AFS45010.1]
GH23
  A964_1044 [AFS45812.1]
GH25
  A964_0758 (AcM) [AFS45534.1]
GH32
  A964_1595 (SacA) [AFS46356.1]
GH33
  A964_1791 (Neu1) [AFS46548.1]
GH36
  A964_0462 (RafA) [AFS45255.1]
GH73
  A964_0097 [AFS44902.1]
  A964_1770 [AFS46527.1]
GH73+CBM50
  A964_0643 [AFS45423.1]
GH77
  A964_1353 (MalQ) [AFS46118.1]
GHnc
  A964_1994 [AFS46745.1]
GT1
  A964_0668 (CylJ) [AFS45446.1]
  A964_1141 (fragment) [AFS45906.1]
  A964_1142 (fragment) [AFS45907.1]
GT2
  A964_1137 [AFS45902.1]
  A964_1330 [AFS46095.1]
  A964_1337 (RgpB) [AFS46102.1]
  A964_1138 [AFS45903.1]
  A964_1326 [AFS46091.1]
  A964_1329 [AFS46094.1]
  A964_0424 (RgpB) [AFS45223.1]
  A964_1391 (RgpI) [AFS46156.1]
  A964_1369 [AFS46134.1]
  A964_1336 [AFS46101.1]
  A964_1458 [AFS46223.1]
GT4
  A964_0710 (UgtP) [AFS45488.1]
  A964_1325 [AFS46090.1]
  A964_1338 (RgpA) [AFS46103.1]
  A964_1362 [AFS46127.1]
  A964_0709 [AFS45487.1]
GT5
  A964_0859 (GlgA) [AFS45631.1]
GT8
  A964_1372 [AFS46137.1]
  A964_1361 [AFS46126.1]
  A964_1370 [AFS46135.1]
  A964_0816 [AFS45588.1]
  A964_1371 [AFS46136.1]
GT28
  A964_0506 (MurG) [AFS45295.1]
GT35
  A964_1352 (GlgP) [AFS46117.1]
GT51
  A964_1911 (Pbp2A) [AFS46662.1]
  A964_0173 (PbP) [AFS44977.1]
  A964_0306 (MrcA) [AFS45107.1]
GT101
  A964_1368 [AFS46133.1]
GT113
  A964_1373 [AFS46138.1]
GT119
  A964_0763 (SpovE) [AFS45539.1]
  A964_0590 (RodA) [AFS45370.1]
PL12
  A964_1765 (fragment) [AFS46522.1]
CE4
  A964_0827 [AFS45599.1]
CE7
  A964_0040 [AFS44849.1]
CE9
  A964_0274 (NagA) [AFS45075.1]
CBM41+CBM41+CBM48+GH13
  A964_1188 [AFS45953.1]
CBM41+CBM48+GH13
  A964_0855 [AFS45627.1]
CBM48+GH13
  A964_0856 (GlgB) [AFS45628.1]
CBM50
  A964_1995 [AFS46746.1]
  A964_0031 [AFS44840.1]
CBM70+PL8
  A964_1170 [AFS45935.1]

This is Streptococcus agalactiae GD201008-001.